Organism: Penicillium arizonense. Proteins placed by automatic annotation (unreviewed entries).

Sub-pathway: (R)-pantoate from 3-methyl-2-oxobutanoate
Step 1 of 2: 3-methyl-2-oxobutanoate hydroxymethyltransferase (EC 2.1.2.11). Genes: PENARI_c013G11502 (A0A1F5LES1), PENARI_c012G00963 (A0A1F5LF31)
  (6R)-5,10-methylene-5,6,7,8-tetrahydrofolate + 3-methyl-2-oxobutanoate + H2O = 2-dehydropantoate + (6S)-5,6,7,8-tetrahydrofolate [RHEA:11824]

Sub-pathway: (R)-pantothenate from (R)-pantoate and beta-alanine
Step 1 of 1: pantoate--beta-alanine ligase (AMP-forming) (EC 6.3.2.1). Genes: PENARI_c030G06764 (A0A1F5L4Z9)
  (R)-pantoate + beta-alanine + ATP = (R)-pantothenate + AMP + diphosphate + H(+) [RHEA:10912]

Pathway: (R)-pantothenate biosynthesis (cofactor biosynthesis) in Penicillium arizonense.
